One subsystem of AGORA2 Escherichia coli ERR1203920, a genome-scale metabolic model of Escherichia coli ERR1203920, version 2.01: 18 reactions and 20 genes.

- L-aspartate + H2O + O2 => Hydrogen peroxide + Ammonium + Oxaloacetate in the cytosol. L-aspartate oxidase (EC 1.4.3.16), encoded by ERR1203920.contigs.RAST.CDS.786. MetaNetX MNXR81763.
- L-aspartate + Fumarate => H+ + Iminoaspartate + Succinate in the cytosol. L-aspartate oxidase (EC 1.4.3.16), no gene assigned.
- Dihydroxyacetone phosphate + Iminoaspartate => 2 H2O + phosphate + quinolinate(2-) in the cytosol. quinolinate synthase (EC 4.1.99.-), encoded by ERR1203920.contigs.RAST.CDS.4710. MetaNetX MNXR84092.
- 2 H+ + 5-Phospho-alpha-D-ribose 1-diphosphate + quinolinate(2-) => CO2 + Nicotinate D-ribonucleotide + Diphosphate in the cytosol. Nicotinate-Nucleotide Diphosphorylase (Carboxylating) (EC 2.4.2.19), encoded by ERR1203920.contigs.RAST.CDS.2750. Rhea 12736; KEGG R03348; MetaNetX MNXR101980.
- ATP + H+ + Nicotinate D-ribonucleotide => Deamino-NAD+ + Diphosphate in the cytosol. Nicotinate-Nucleotide Adenylyltransferase (EC 2.7.7.1, 2.7.7.18), encoded by ERR1203920.contigs.RAST.CDS.4618. Rhea 22863; KEGG R03005; MetaNetX MNXR101978.
- ATP + Deamino-NAD+ + Ammonium => AMP + H+ + NAD+ + Diphosphate in the cytosol. NAD synthase (nh3) (EC 6.3.1.5, 6.3.5.1), encoded by ERR1203920.contigs.RAST.CDS.3957. Rhea 21191; KEGG R00189; MetaNetX MNXR101897.
- 5,6-Dimethylbenzimidazole + Nicotinate D-ribonucleotide => N1-(5-Phospho-alpha-D-ribosyl)-5,6-dimethylbenzimidazole + H+ + Nicotinate in the cytosol. Nicotinate-nucleotide dimethylbenzimidazole phosphoribosyltransferase (EC 2.4.2.21), encoded by ERR1203920.contigs.RAST.CDS.621. MetaNetX MNXR3837.
- H+ + Nicotinate + 5-Phospho-alpha-D-ribose 1-diphosphate => Nicotinate D-ribonucleotide + Diphosphate in the cytosol. NAPRTase (EC 2.4.2.11), encoded by ERR1203920.contigs.RAST.CDS.1602. MetaNetX MNXR101910.
- H2O + Nicotinate D-ribonucleotide => Nicotinate D-ribonucleoside + phosphate in the cytosol. Nicotinate D-Ribonucleotide Phosphohydrolase (EC 3.1.3.-, 3.1.3.5), encoded by ERR1203920.contigs.RAST.CDS.3345 or ERR1203920.contigs.RAST.CDS.3349 or ERR1203920.contigs.RAST.CDS.3346 or ERR1203920.contigs.RAST.CDS.4492 or ERR1203920.contigs.RAST.CDS.3347. Rhea 30938; KEGG R03346; MetaNetX MNXR102027.
- H+ + Nicotinate + alpha-D-Ribose 1-phosphate <=> Nicotinate D-ribonucleoside + phosphate in the cytosol. nucleotide phosphatase (EC 2.4.2.1), encoded by ERR1203920.contigs.RAST.CDS.2616. MetaNetX MNXR3856.
- L-aspartate + O2 => Hydrogen peroxide + H+ + Iminoaspartate in the cytosol. L-aspartate oxidase (EC 1.4.3.16), encoded by ERR1203920.contigs.RAST.CDS.786. MetaNetX MNXR81767.
- ATP + NAD+ => ADP + H+ + NADP+ in the cytosol. NAD Kinase (EC 2.7.1.23), encoded by ERR1203920.contigs.RAST.CDS.510. Rhea 18632; KEGG R00104; MetaNetX MNXR101882.
- dTTP + NAD+ => dTDP + H+ + NADP+ in the cytosol. NAD kinase (dTTP) (EC 2.7.1.23), encoded by ERR1203920.contigs.RAST.CDS.510. MetaNetX MNXR94325.
- ATP + H+ + NMN => NAD+ + Diphosphate in the cytosol. nicotinamide-nucleotide adenylyltransferase (EC 2.7.7.1, 2.7.7.18), encoded by ERR1203920.contigs.RAST.CDS.841 or ERR1203920.contigs.RAST.CDS.2622. Rhea 21363; KEGG R00137; MetaNetX MNXR95841.
- ADP + H+ + NMN => ATP + N-Ribosylnicotinamide in the cytosol. NMN phosphatase (EC 3.1.3.2), encoded by ERR1203920.contigs.RAST.CDS.841 or ERR1203920.contigs.RAST.CDS.2622. MetaNetX MNXR4644.
- phosphate + N-Ribosylnicotinamide <=> H+ + Nicotinamide + alpha-D-Ribose 1-phosphate in the cytosol. Purine-Nucleoside Phosphorylase (EC 2.4.2.-, 2.4.2.1), encoded by ERR1203920.contigs.RAST.CDS.2616. KEGG R02294; MetaNetX MNXR103048.
- H2O + Nicotinamide => Nicotinate + Ammonium in the cytosol. nicotinamidase (EC 3.5.1.19), encoded by ERR1203920.contigs.RAST.CDS.3925. MetaNetX MNXR83458.
- NAD+ + NADPH <=> NADH + NADP+ in the cytosol. NAD(P) transhydrogenase (B-specific) (EC 1.6.1.1), encoded by ERR1203920.contigs.RAST.CDS.3372 or ERR1203920.contigs.RAST.CDS.4095 or ERR1203920.contigs.RAST.CDS.4096. MetaNetX MNXR3771.

Subsystem: NAD metabolism